Glycolysis in Lactobacillus helveticus DPC 4571

Class: Carbohydrate degradation. Proteins placed by automatic annotation (unreviewed entries).

Sub-pathway: pyruvate from D-glyceraldehyde 3-phosphate
Step 3 of 5: phosphoglycerate mutase (2,3-diphosphoglycerate-dependent) (EC 5.4.2.11); phosphoglycerate mutase (2,3-diphosphoglycerate-independent) (EC 5.4.2.12). Genes: gpmA (lhv_0354, A8YTC0), gpmA (lhv_0201, A8YX23)
  (2R)-2-phosphoglycerate = (2R)-3-phosphoglycerate [RHEA:15901]
Step 5 of 5: pyruvate kinase (EC 2.7.1.40). Genes: lhv_1050 (A8YV23)
  pyruvate + ATP = phosphoenolpyruvate + ADP + H(+) [RHEA:18157]
